# Lipid metabolism > lipid trafficking > endoplasmic reticulum-plastid lipid transfer > phospholipid transverse translocation > ALA-ALIS flippase complex

Organism: Spirodela polyrhiza
Source: MapMan bin assignment (PLAZA 5.0)

Lipid metabolism > lipid trafficking > endoplasmic reticulum-plastid lipid transfer > phospholipid transverse translocation > ALA-ALIS flippase complex > P4-type ATPase component ALA (8):
- Spipo21G0026800
- Spipo3G0006300
- Spipo0G0070500
- Spipo9G0010100
- Spipo19G0037400
- Spipo3G0006200
- Spipo19G0019500
- Spipo3G0014100

Lipid metabolism > lipid trafficking > endoplasmic reticulum-plastid lipid transfer > phospholipid transverse translocation > ALA-ALIS flippase complex > regulatory component ALIS (3):
Spipo13G0057700, Spipo17G0034700, Spipo32G0011200

Identifier: 5.8.2.1.1
Parent bin: Lipid metabolism > lipid trafficking > endoplasmic reticulum-plastid lipid transfer > phospholipid transverse translocation
Child terms with annotated genes: Lipid metabolism > lipid trafficking > endoplasmic reticulum-plastid lipid transfer > phospholipid transverse translocation > ALA-ALIS flippase complex > P4-type ATPase component ALA (8); Lipid metabolism > lipid trafficking > endoplasmic reticulum-plastid lipid transfer > phospholipid transverse translocation > ALA-ALIS flippase complex > regulatory component ALIS (3)
